Nucleocytoplasmic transport - Halorubrum salinarum
KEGG pathway hsai03013
Organism: Halorubrum salinarum (Prokaryotes > Archaea > Methanobacteriota > Halorubrum)
The steps and any description are KEGG's general ones. This genome's genes are matched to them by orthology.
Class: Genetic Information Processing > Translation

## Genes
* tuf (HPS36_05960): translation elongation factor EF-1 subunit alpha [K03231]
* HPS36_06390: GTP-binding protein [K03231]
* HPS36_09420: hypothetical protein [K07562]
